# Protein modification > phosphorylation > CK protein kinase superfamily > protein kinase (CKL)

Organism: Capsicum annuum
Source: MapMan bin assignment (PLAZA 5.0)

Genes assigned to this bin (13):
- CAN.G1070.7
- CAN.G1234.4
- CAN.G148.9
- CAN.G1634.11
- CAN.G1634.12
- CAN.G1634.13
- CAN.G1774.4
- CAN.G335.4
- CAN.G57.14
- CAN.G771.33
- CAN.G825.27
- CAN.G862.12
- CAN.G941.14

Identifier: 18.4.4.1
Parent bin: Protein modification > phosphorylation > CK protein kinase superfamily
